Protein translocation > mitochondrion > outer mitochondrion membrane TOM translocation system > component Tom40
Asparagus officinalis, MapMan bin assignment (PLAZA 5.0)

Identifier: 23.2.1.6
Parent bin: Protein translocation > mitochondrion > outer mitochondrion membrane TOM translocation system

Genes assigned to this bin (2):
- evm.TU.AsparagusV1_05.31.V1.1
- evm.TU.AsparagusV1_Unassigned.675.V1.1
